Organism: Caballeronia insecticola. Proteins placed by automatic annotation (unreviewed entries).

Member: anhydro-N-acetylmuramic acid kinase (EC 2.7.1.170). Genes: anmK (BRPE64_ACDS03320, R4WT48)
  1,6-anhydro-N-acetyl-beta-muramate + ATP + H2O = N-acetyl-D-muramate 6-phosphate + ADP + H(+) [RHEA:24952]
Member: UDP-N-acetylmuramate L-alanyl-gamma-D-glutamyl-meso-2,6-diaminoheptanedioate ligase (EC 6.3.2.45). Genes: mpl (BRPE64_ACDS23630, R4WZY4)
  UDP-N-acetyl-alpha-D-muramate + L-alanyl-gamma-D-glutamyl-meso-2,6-diaminopimelate + ATP = UDP-N-acetyl-alpha-D-muramoyl-L-alanyl-gamma-D-glutamyl-meso-2,6-diaminopimelate + ADP + phosphate + H(+) [RHEA:29563]
Other members. Genes: nagZ (BRPE64_ACDS19610, R4WS07)

Pathway: peptidoglycan recycling (cell wall biogenesis) in Caballeronia insecticola.
